Pectin degradation in Anaerocolumna cellulosilytica

Class: Glycan metabolism. Proteins placed by automatic annotation (unreviewed entries).

Sub-pathway: 2-dehydro-3-deoxy-D-gluconate from pectin
Step 1 of 5: pectinesterase (EC 3.1.1.11). Genes: acsn021_12190 (A0A6S6R2V8), acsn021_44550 (A0A6S6R426)
  [(1->4)-alpha-D-galacturonosyl methyl ester](n) + n H2O = [(1->4)-alpha-D-galacturonosyl](n) + n methanol + n H(+) [RHEA:22380]
Step 4 of 5: 5-dehydro-4-deoxy-D-glucuronate isomerase (EC 5.3.1.17). Genes: kduI (acsn021_08710, A0A6S6R180)
  5-dehydro-4-deoxy-D-glucuronate = 3-deoxy-D-glycero-2,5-hexodiulosonate [RHEA:23896]
